# Pentose and glucuronate interconversions - Pocillopora damicornis (lace coral)
KEGG pathway pdam00040
Organism: Pocillopora damicornis (lace coral) (Eukaryotes > Animals > other Eumetazoa > Cnidarians)
The steps and any description are KEGG's general ones. This genome's genes are matched to them by orthology.
Class: Metabolism > Carbohydrate metabolism

## Glucuronate pathway (uronate pathway) (module M00014, complete in this genome)
Step 1: UDP-glucose <=> UDP-glucuronate. UDP-glucose + H2O + 2 NAD+ <=> UDP-glucuronate + 2 NADH + 2 H+ (R00286, EC 1.1.1.22). Catalysed by UDPglucose 6-dehydrogenase: 113680517.
Step 2: UDP-glucuronate <=> beta-D-Glucuronoside. UDP-glucuronate + ROH <=> UDP + beta-D-Glucuronoside (R01383, EC 2.4.1.17). Catalysed by glucuronosyltransferase: 113672610, 113670667, 113676365, 113675379, 113666766, 113680799, 113679949, 113671419.
Step 3: beta-D-Glucuronoside => D-Glucuronate. H2O + beta-D-Glucuronoside <=> D-Glucuronate + Alcohol (R01478, EC 3.2.1.31). Catalysed by beta-glucuronidase: 113686499, 113686500, 113665527.
Step 4: D-Glucuronate <=> L-Gulonate. L-Gulonate + NADP+ <=> D-Glucuronate + NADPH + H+ (R01481, EC 1.1.1.2). Catalysed by alcohol dehydrogenase (NADP+): 113666755, 113678337.
Step 5: L-Gulonate <=> 3-Dehydro-L-gulonate. L-Gulonate + NAD+ <=> 3-Dehydro-L-gulonate + NADH + H+ (R02640, EC 1.1.1.45). Catalysed by L-gulonate 3-dehydrogenase: 113664513.
Step 6: 3-Dehydro-L-gulonate <=> L-Xylulose. Reaction R01905. No gene is listed for this step.
Step 7: L-Xylulose <=> Xylitol. Xylitol + NADP+ <=> L-Xylulose + NADPH + H+ (R01904, EC 1.1.1.10). Catalysed by L-xylulose reductase: 113667671.
Step 8: Xylitol <=> D-Xylulose. Xylitol + NAD+ <=> D-Xylulose + NADH + H+ (R01896, EC 1.1.1.14). Catalysed by L-iditol 2-dehydrogenase: 113668650.
Step 9: D-Xylulose <=> D-Xylulose 5-phosphate. ATP + D-Xylulose <=> ADP + D-Xylulose 5-phosphate (R01639, EC 2.7.1.17). Catalysed by xylulokinase: 113673965.

## Further reactions
D-Glucose 1-phosphate => UDP-glucose. UTP + D-Glucose 1-phosphate <=> Diphosphate + UDP-glucose (R00289, EC 2.7.7.9). Catalysed by UTP--glucose-1-phosphate uridylyltransferase: 113681419.
D-Xylose => D-Xylonolactone. D-Xylose + NADP+ <=> D-Xylonolactone + NADPH + H+ (R01430, EC 1.1.1.179). Catalysed by dihydrodiol dehydrogenase / D-xylose 1-dehydrogenase (NADP): 113683557.
D-Xylose <=> D-Xylulose (R01432, EC 5.3.1.5). Catalysed by xylose isomerase: 113676701.
D-Ribulose 5-phosphate <=> D-Xylulose 5-phosphate (R01529, EC 5.1.3.1). Catalysed by ribulose-phosphate 3-epimerase: 113679681.
D-Ribulose <=> D-Ribulose 5-phosphate. ATP + D-Ribulose <=> ADP + D-Ribulose 5-phosphate (R01526, EC 2.7.1.47). Catalysed by D-ribulokinase: 113678300.
D-Ribitol 5-phosphate <=> CDP-ribitol. CTP + D-Ribitol 5-phosphate <=> Diphosphate + CDP-ribitol (R02921, EC 2.7.7.40). Catalysed by D-ribitol-5-phosphate cytidylyltransferase: 113668615.
D-Arabitol <=> D-Xylulose. D-Arabitol + NADP+ <=> D-Xylulose + NADPH + H+ (R07143, EC 1.1.1.287). Catalysed by D-arabinitol dehydrogenase (NADP+): 113684290, 113684326.
D-Arabitol <=> D-Ribulose. D-Arabitol + NADP+ <=> D-Ribulose + NADPH + H+ (R07144, EC 1.1.1.287). Catalysed by D-arabinitol dehydrogenase (NADP+): 113684290, 113684326.

## Modules complete in this genome
Ascorbate biosynthesis, animals, glucose-1P => ascorbate (M00129)
Glucuronate pathway (uronate pathway) (M00014)
